A KEGG organism pathway
Organism: Wolffia australiana (Eukaryotes > Plants > Monocots > Alismatales)
Derived from the reference map by orthology, which does not show that the pathway is active here.
Only part of this genome's gene assignments is listed here.

## Interactions and regulation (reference wiring, genes placed by orthology)
* ALA3/ALA1/LOC144707456 changes state to Phosphatidylserine.
* ARA6/LOC144702631/LOC144715095 binds VPS11 group (VPS11, VCL1, ATVPS33, LOC144707564).

## Genes
* LOC144709476 (144709476): lysosomal acid lipase/cholesteryl ester hydrolase [K01052; EC 3.1.1.13]
* ECA3 (144711766): P-type Ca2+ transporter type 2A [K05853; EC 7.2.2.10]
* LOC144702631 (144702631): Ras-related protein Rab-5A [K07887]
* ARA6 (144709990): Ras-related protein Rab-5A [K07887]
* LOC144715095 (144715095): Ras-related protein Rab-5A [K07887]
* LOC144707456 (144707456): phospholipid-transporting ATPase [K14802; EC 7.6.2.1]
* ALA3 (144707530): phospholipid-transporting ATPase [K14802; EC 7.6.2.1]
* ALA1 (144708245): phospholipid-transporting ATPase [K14802; EC 7.6.2.1]
* VPS11 (144706728): vacuolar protein sorting-associated protein 11 [K20179]
* VCL1 (144709383): vacuolar protein sorting-associated protein 16 [K20180]
* LOC144707564 (144707564): vacuolar protein sorting-associated protein 18 [K20181]
* ATVPS33 (144700082): vacuolar protein sorting-associated protein 33A [K20182]
* EMB2754 (144705216): Vam6/Vps39-like protein vacuolar protein sorting-associated protein 39 [K20183]
* VPS41 (144717073): vacuolar protein sorting-associated protein 41 [K20184]

The pathway described above: Efferocytosis - Wolffia australiana
KEGG pathway wau04148
Class: Cellular Processes > Transport and catabolism
